Organism: Coprothermobacter proteolyticus DSM 5265. Proteins placed by automatic annotation (unreviewed entries).

Sub-pathway: sn-glycerol 3-phosphate from glycerol
Step 1 of 1: glycerol kinase (EC 2.7.1.30). Genes: glpK (COPRO5265_0269, B5Y790)
  glycerol + ATP = sn-glycerol 3-phosphate + ADP + H(+) [RHEA:21644]

Pathway: glycerol degradation via glycerol kinase pathway (polyol metabolism) in Coprothermobacter proteolyticus DSM 5265.
